1,4-dihydroxy-2-naphthoate biosynthesis in Enterovibrio nigricans DSM 22720

Class: Quinol/quinone metabolism. Proteins placed by automatic annotation (unreviewed entries).

Sub-pathway: 1,4-dihydroxy-2-naphthoate from chorismate
Step 1 of 7: isochorismate synthase (EC 5.4.4.2). Genes: menF (SAMN02745132_02381, A0A1T4USA0)
  chorismate = isochorismate [RHEA:18985]
Step 2 of 7: 2-succinyl-5-enolpyruvyl-6-hydroxy-3-cyclohexene-1-carboxylic-acid synthase (EC 2.2.1.9). Genes: menD (SAMN02745132_02380, A0A1T4US60)
  isochorismate + 2-oxoglutarate + H(+) = 5-enolpyruvoyl-6-hydroxy-2-succinyl-cyclohex-3-ene-1-carboxylate + CO2 [RHEA:25593]
Step 3 of 7: 2-succinyl-6-hydroxy-2,4-cyclohexadiene-1-carboxylate synthase (EC 4.2.99.20). Genes: menH (SAMN02745132_02379, A0A1T4USY1)
  5-enolpyruvoyl-6-hydroxy-2-succinyl-cyclohex-3-ene-1-carboxylate = (1R,6R)-6-hydroxy-2-succinyl-cyclohexa-2,4-diene-1-carboxylate + pyruvate [RHEA:25597]
Step 4 of 7: o-succinylbenzoate synthase (EC 4.2.1.113). Genes: menC (SAMN02745132_02377, A0A1T4US75)
  (1R,6R)-6-hydroxy-2-succinyl-cyclohexa-2,4-diene-1-carboxylate = 2-succinylbenzoate + H2O [RHEA:10196]
Step 6 of 7: 1,4-dihydroxy-2-naphthoyl-CoA synthase (EC 4.1.3.36). Genes: menB (SAMN02745132_02378, A0A1T4US62)
  2-succinylbenzoyl-CoA + H(+) = 1,4-dihydroxy-2-naphthoyl-CoA + H2O [RHEA:26562]
